L-proline degradation into L-glutamate in Phanerochaete carnosa HHB-10118-sp

Class: Amino-acid degradation. Proteins placed by automatic annotation (unreviewed entries).

Sub-pathway: L-glutamate from L-proline
Step 2 of 2: L-glutamate gamma-semialdehyde dehydrogenase (EC 1.2.1.88). Genes: PHACADRAFT_250853 (K5XAP6)
  L-glutamate 5-semialdehyde + NAD(+) + H2O = L-glutamate + NADH + 2 H(+) [RHEA:30235]
